Transport, Outer Membrane in Streptomyces griseoruber NRRL B 1818
Subsystem of EMBL GEMs Streptomyces griseoruber NRRL B 1818, a genome-scale metabolic model of Streptomyces griseoruber NRRL B 1818. It holds 17 reactions and 3 genes.
The model file names no subsystems; reactions are grouped by the subsystem or pathway that their identifiers have in BiGG, VMH, KEGG or MetaCyc, so a group may be only a fragment of its pathway.

reaction | equation | compartment | EC | gene rule | PMID
2DHGLCNtex: Ketogluconate transport via diffusion  extracellular to periplasm | 2-Dehydro-D-gluconate [extracellular space] ⇌ 2-Dehydro-D-gluconate [periplasm] | several | - | - | -
3MBtex: 3-methylbutanoic acid transport via diffusion (extracellular to periplasm) | 3-Methylbutanoic acid [extracellular space] ⇌ 3-Methylbutanoic acid [periplasm] | several | - | WP_055634797.1 | -
4HBALDtex: 4-hydroxybenzaldehyde transport via diffusion (extracellular to periplasm) | 4-Hydroxybenzaldehyde [extracellular space] ⇌ 4-Hydroxybenzaldehyde [periplasm] | several | - | WP_055634797.1 | -
4HBZtex: 4-Hydroxybenzoate transport (extracellular) | 4-Hydroxybenzoate [extracellular space] ⇌ 4-Hydroxybenzoate [periplasm] | several | - | WP_055634797.1 | -
ASO4tex: Arsenate transporter (extracellular to periplasm) | Arsenate [extracellular space] ⇌ Arsenate [periplasm] | several | - | WP_055634797.1 | -
BZALCtex: Benzyl alcohol transport via diffusion (extraorganism to periplasm) | Benzyl alcohol [periplasm] ⇌ Benzyl alcohol [extracellular space] | several | - | WP_055634797.1 | -
BZtex: Benzoate transport via diffusion (extracellular to periplasm) | Benzoate [extracellular space] ⇌ Benzoate [periplasm] | several | - | WP_055634797.1 | -
DADNtex: Deoxyadenosine transport via diffusion (extracellular to periplasm) | Deoxyadenosine [extracellular space] ⇌ Deoxyadenosine [periplasm] | several | - | - | -
DCYTtex: Deoxycytidine transport via diffusion (extracellular to periplasm) | Deoxycytidine [extracellular space] ⇌ Deoxycytidine [periplasm] | several | - | - | -
GUAtex: Guanine transport via diffusion (extracellular to periplasm) | Guanine [extracellular space] ⇌ Guanine [periplasm] | several | - | WP_055634797.1 | -
HPAtex: 4-hydroxyphenylacetate transport via diffusion (extracellular to periplasm) | 4-Hydroxyphenylacetate [extracellular space] ⇌ 4-Hydroxyphenylacetate [periplasm] | several | - | WP_055633875.1 or WP_055634309.1 | -
IBTtex: Isobutyrate transport via diffusion (extracellular to periplasm) | Isobutyrate [extracellular space] ⇌ Isobutyrate [periplasm] | several | - | WP_055634797.1 | -
LCYSTtex: L-cysteate transport via ABC system  (extracellular to periplasm) | L-Cysteate [extracellular space] ⇌ L-Cysteate [periplasm] | several | - | WP_055634797.1 | -
OXFOtex: Oxalate:Formate antiporter (extracellular to periplasm) | Oxalate [extracellular space] ⇌ Oxalate [periplasm] | several | - | WP_055634797.1 | -
PHEMEtiex: Protoheme transport irreversible out via diffusion (periplasm to extracellular) | Protoheme [periplasm] → Protoheme [extracellular space] | several | - | - | -
TOLtex: Toluene  outer membrane porin transport | Toluene [extracellular space] ⇌ Toluene [periplasm] | several | - | WP_055634797.1 | -
VANLNtex: Vanillin transport via diffusion  extracellular to periplasm | Vanillin [extracellular space] ⇌ Vanillin [periplasm] | several | - | - | -

Genes: WP_055634797.1, WP_055633875.1, WP_055634309.1